# Phenylalanine, tyrosine and tryptophan biosynthesis - Candidatus Mycalebacterium zealandia
KEGG pathway mzl00400
Organism: Candidatus Mycalebacterium zealandia (Prokaryotes > Bacteria > Thermodesulfobacteriota > Mycalebacterium)
Projected from a reference pathway through KEGG orthologs, so not all of it need apply to this organism.
Only part of this genome's gene assignments is listed here.
Class: Metabolism > Amino acid metabolism

Shikimate pathway, phosphoenolpyruvate + erythrose-4P => chorismate (module M00022, partly present)
Step 1: Phosphoenolpyruvate + D-Erythrose 4-phosphate => 2-Dehydro-3-deoxy-D-arabino-heptonate 7-phosphate. Phosphoenolpyruvate + D-Erythrose 4-phosphate + H2O <=> 2-Dehydro-3-deoxy-D-arabino-heptonate 7-phosphate + Orthophosphate (R01826, EC 2.5.1.54). Catalysed by 3-deoxy-7-phosphoheptulonate synthase: aroF (GKS04_05865).
Step 2: 2-Dehydro-3-deoxy-D-arabino-heptonate 7-phosphate => 3-Dehydroquinate. 2-Dehydro-3-deoxy-D-arabino-heptonate 7-phosphate <=> 3-Dehydroquinate + Orthophosphate (R03083, EC 4.2.3.4). Catalysed by 3-dehydroquinate synthase: aroB (GKS04_05845).
Step 3: 3-Dehydroquinate <=> 3-Dehydroshikimate. 3-Dehydroquinate <=> 3-Dehydroshikimate + H2O (R03084, EC 4.2.1.10). Catalysed by 3-dehydroquinate dehydratase II: aroQ (GKS04_00365).
Step 4: 3-Dehydroshikimate <=> Shikimate. Reaction R02413.
Step 5: Shikimate => Shikimate 3-phosphate. Reaction R02412.
Step 6: Shikimate 3-phosphate <=> 5-O-(1-Carboxyvinyl)-3-phosphoshikimate. Phosphoenolpyruvate + Shikimate 3-phosphate <=> Orthophosphate + 5-O-(1-Carboxyvinyl)-3-phosphoshikimate (R03460, EC 2.5.1.19). Catalysed by 3-phosphoshikimate 1-carboxyvinyltransferase: aroA (GKS04_01310).
Step 7: 5-O-(1-Carboxyvinyl)-3-phosphoshikimate => Chorismate. 5-O-(1-Carboxyvinyl)-3-phosphoshikimate <=> Chorismate + Orthophosphate (R01714, EC 4.2.3.5). Catalysed by chorismate synthase: aroC (GKS04_05505).

Further reactions
Chorismate => Anthranilate. Chorismate + Ammonia <=> Anthranilate + Pyruvate + H2O (R00985, EC 4.1.3.27). Catalysed by anthranilate synthase component I: trpE (GKS04_01205).
Chorismate => Anthranilate. Chorismate + L-Glutamine <=> Anthranilate + Pyruvate + L-Glutamate (R00986, EC 4.1.3.27). Catalysed by anthranilate synthase component I: trpE.
1-(2-Carboxyphenylamino)-1-deoxy-D-ribulose 5-phosphate <=> Indoleglycerol phosphate. 1-(2-Carboxyphenylamino)-1-deoxy-D-ribulose 5-phosphate <=> Indoleglycerol phosphate + CO2 + H2O (R03508, EC 4.1.1.48). Catalysed by indole-3-glycerol phosphate synthase: trpC (GKS04_03910).
Chorismate <=> Prephenate (R01715, EC 5.4.99.5). Catalysed by chorismate mutase / prephenate dehydratase: pheA (GKS04_01005).
Prephenate => Phenylpyruvate. Prephenate <=> Phenylpyruvate + H2O + CO2 (R01373, EC 4.2.1.51). Catalysed by chorismate mutase / prephenate dehydratase: pheA.
L-Arogenate => L-Phenylalanine. L-Arogenate <=> L-Phenylalanine + H2O + CO2 (R00691, EC 4.2.1.51). Catalysed by chorismate mutase / prephenate dehydratase: pheA.
